# Methane metabolism - Porticoccus sp. Uisw_050_02
KEGG pathway port00680
Organism: Porticoccus sp. Uisw_050_02 (Prokaryotes > Bacteria > other Gammaproteobacteria > Porticoccus)
The steps and any description are KEGG's general ones. This genome's genes are matched to them by orthology.
Only part of this genome's gene assignments is listed here.
Class: Metabolism > Energy metabolism

Reactions
  Acetate <=> Acetyl-CoA. ATP + Acetate + CoA <=> AMP + Diphosphate + Acetyl-CoA (R00235, EC 6.2.1.1). Catalysed by acetyl-CoA synthetase: acs (ABXT41_05190).
  Glycerone phosphate <=> D-Fructose 1,6-bisphosphate. D-Fructose 1,6-bisphosphate <=> Glycerone phosphate + D-Glyceraldehyde 3-phosphate (R01068, EC 4.1.2.13). Catalysed by fructose-bisphosphate aldolase, class II: fba (ABXT41_06515).
